MLF2: predicted functional interactions
Reactome functional interaction network. Organism: Homo sapiens.

MLF2 has a predicted functional interaction (classifier score) with ATXN1 (0.91), PTP4A3 (0.89).